Riboflavin metabolism in unclassified Acidaminococcaceae (metagenomic species pangenome msp_0869)
Subsystem of Gut microbiome atlas model msp_0869, a genome-scale metabolic model of unclassified Acidaminococcaceae (metagenomic species pangenome msp_0869). It holds 9 reactions.
The model file names no subsystems; reactions are grouped by the subsystem or pathway that their identifiers have in BiGG, VMH, KEGG or MetaCyc, so a group may be only a fragment of its pathway.

reaction | equation | compartment | EC | gene rule | PMID
GTP 7,8-8,9-dihydrolase (pyrophosphate-forming) | 3 H2O + GTP -> PPi + Formate + H+ + 2,5-Diamino-6-(5'-phosphoribosylamino)-4-pyrimidineone | cytosol | 3.5.4.25 | - | -
2,5-Diamino-6-hydroxy-4-(5-phosphoribosylamino)-pyrimidine | H2O + H+ + 2,5-Diamino-6-(5'-phosphoribosylamino)-4-pyrimidineone -> NH3 + 5-Amino-6--5-phosphoribosylaminouracil | cytosol | 3.5.4.26 | - | -
5-amino-6-(5-phosphoribitylamino)uracil:NADP+ 1'-oxidoreductase | NADPH + H+ + 5-Amino-6--5-phosphoribosylaminouracil -> NADP + 5-Amino-6--5-phosphoribitylaminouracil | cytosol | 1.1.1.193 | - | -
pyrimidine phosphatase | H2O + 5-Amino-6--5-phosphoribitylaminouracil -> Phosphate + H+ + 4--1-D-Ribitylamino-5-aminouracil | cytosol | 3.1.3.- | - | -
6,7-Dimethyl-8-(1-D-ribityl)lumazine:6,7-dimethyl-8-(1-D-ribityl) | 4--1-D-Ribitylamino-5-aminouracil + 3-4-dihydroxy-2-butanone4-phosphate <-> 2 H2O + Phosphate + H+ + 6-7-Dimethyl-8--1-D-ribityllumazine | cytosol | 2.5.1.9 | - | -
6,7-Dimethyl-8-(1-D-ribityl)lumazine:6,7-dimethyl-8-(1-D-ribityl) | 2 6-7-Dimethyl-8--1-D-ribityllumazine -> Riboflavin + 4--1-D-Ribitylamino-5-aminouracil | cytosol | 2.5.1.9 | - | -
ATP:riboflavin 5'-phosphotransferase | ATP + Riboflavin -> ADP + FMN | cytosol | 2.7.1.26 | - | -
ATP:FMN adenylyltransferase | ATP + FMN -> PPi + FAD | cytosol | 2.7.7.2 | - | -
3,4-Dihydroxy-2-butanone 4-phosphate synthase | D-Ribulose5-phosphate -> Formate + H+ + 3-4-dihydroxy-2-butanone4-phosphate | cytosol | 4.1.99.12 | - | -